L-lysine biosynthesis via DAP pathway in Cystoisospora suis

Class: Amino-acid biosynthesis. Proteins placed by automatic annotation (unreviewed entries).

Sub-pathway: (S)-tetrahydrodipicolinate from L-aspartate
Step 1 of 4: aspartate kinase (EC 2.7.2.4). Genes: CSUI_007493 (A0A2C6KQQ0)
  L-aspartate + ATP = 4-phospho-L-aspartate + ADP [RHEA:23776]
Step 3 of 4: 4-hydroxy-tetrahydrodipicolinate synthase (EC 4.3.3.7). Genes: CSUI_001859 (A0A2C6LAY2)
  L-aspartate 4-semialdehyde + pyruvate = (2S,4S)-4-hydroxy-2,3,4,5-tetrahydrodipicolinate + H2O + H(+) [RHEA:34171]
